L-homocysteine biosynthesis in Molossus molossus

Class: Amino-acid biosynthesis. Proteins placed by automatic annotation (unreviewed entries).

Sub-pathway: L-homocysteine from S-adenosyl-L-homocysteine
Step 1 of 1: adenosylhomocysteinase (EC 3.13.2.1). Genes: HJG59_000482 (A0A7J8CNZ6), HJG59_000483 (A0A7J8H9B1), HJG59_000481 (A0A7J8HEC5)
  S-adenosyl-L-homocysteine + H2O = L-homocysteine + adenosine [RHEA:21708]
